Organism: Arabidopsis thaliana
Source: MapMan bin assignment (Mercator4 X4, Ensembl Plants 39)

Genes assigned to this bin (1):
- QPT (quinolinate phoshoribosyltransferase)

MapMan bin: Coenzyme metabolism > NAD/NADP biosynthesis > de-novo pathway > quinolinate phosphoribosyl transferase
Identifier: 7.9.1.3
Parent bin: Coenzyme metabolism > NAD/NADP biosynthesis > de-novo pathway
